One subsystem of Gut microbiome atlas model msp_0252, a genome-scale metabolic model of unclassified Ruminiclostridium (metagenomic species pangenome msp_0252): 4 reactions.
The model file names no subsystems; reactions are grouped by the subsystem or pathway that their identifiers have in BiGG, VMH, KEGG or MetaCyc, so a group may be only a fragment of its pathway.

1. Ammonia:(acceptor) oxidoreductase, EC 1.7.1.10, 1.7.99.1
   NADH + 2 H+ + Hydroxylamine -> H2O + NAD + NH3  (cytosol)

2. ATP:carbamate phosphotransferase, EC 2.7.2.2
   ADP + Carbamoylphosphate -> ATP + H+ + Carbamate  (cytosol)

3. ammonium-hydroxide:NADP+ oxidoreductase, EC 1.7.1.4
   H2O + 3 NAD + NH4OH -> 3 NADH + 3 H+ + Nitrite  (cytosol)

4. ethylnitronate:oxygen 2-oxidoreductase (nitrite-forming), EC 1.13.12.16
   O2 + FMNH2 + Ethylnitronate -> H2O + FMN + Acetaldehyde + Nitrite  (cytosol)

Subsystem: Nitrogen metabolism